Organism: Strigamia maritima. Proteins placed by automatic annotation (unreviewed entries).

Sub-pathway: sn-glycerol 3-phosphate from glycerol
Step 1 of 1: glycerol kinase (EC 2.7.1.30). Genes: SMAR000677 (T1IIH9)
  glycerol + ATP = sn-glycerol 3-phosphate + ADP + H(+) [RHEA:21644]

Not placed at a step:
Other members. Genes: SMAR005170 (T1IVH2)

Pathway: glycerol degradation via glycerol kinase pathway (polyol metabolism) in Strigamia maritima.
